Organism: Novosphingobium pentaromativorans US6-1. Proteins placed by automatic annotation (unreviewed entries).

Member: enoyl-[acyl-carrier-protein] reductase (NADH) (EC 1.3.1.9). Genes: NSU_1754 (G6EBN3), NSU_4750 (G6EK79)
  a 2,3-saturated acyl-[ACP] + NAD(+) = a (2E)-enoyl-[ACP] + NADH + H(+) [RHEA:10240]
Member: beta-ketoacyl-[acyl-carrier-protein] synthase III (EC 2.3.1.180). Genes: fabH (NSU_4157, G6EII6)
  malonyl-[ACP] + acetyl-CoA + H(+) = 3-oxobutanoyl-[ACP] + CO2 + CoA [RHEA:12080]
Member: 3-oxoacyl-[acyl-carrier-protein] reductase (EC 1.1.1.100). Genes: NSU_0231 (G6E796)
  a (3R)-hydroxyacyl-[ACP] + NADP(+) = a 3-oxoacyl-[ACP] + NADPH + H(+) [RHEA:17397]
Member: beta-ketoacyl-[acyl-carrier-protein] synthase I (EC 2.3.1.41); beta-ketoacyl-[acyl-carrier-protein] synthase II (EC 2.3.1.179). Genes: NSU_2928 (G6EF07)
  a fatty acyl-[ACP] + malonyl-[ACP] + H(+) = a 3-oxoacyl-[ACP] + holo-[ACP] + CO2 [RHEA:22836]
  (9Z)-hexadecenoyl-[ACP] + malonyl-[ACP] + H(+) = 3-oxo-(11Z)-octadecenoyl-[ACP] + holo-[ACP] + CO2 [RHEA:55040]
Other members. Genes: NSU_0599 (G6E8C8), acpP (NSU_2927, G6EF06)

Pathway: fatty acid biosynthesis (lipid metabolism) in Novosphingobium pentaromativorans US6-1.
